A KEGG organism pathway
Organism: Drosophila sechellia (Eukaryotes > Animals > Insects > Diptera)
The steps and any description are KEGG's general ones. This genome's genes are matched to them by orthology.

Genes:
- Rpn3 (6614638): probable 26S proteasome non-ATPase regulatory subunit 3 [K03033]
- 6606499: 26S proteasome non-ATPase regulatory subunit 9 [K06693]
- Rpn5 (6614028): 26S proteasome non-ATPase regulatory subunit 12 [K03035]
- Rpn6 (6609197): 26S proteasome non-ATPase regulatory subunit 11 [K03036]
- Rpn7 (6607435): 26S proteasome non-ATPase regulatory subunit 6 [K03037]
- Rpn8 (6618798): 26S proteasome non-ATPase regulatory subunit 7 [K03038]
- Rpn9 (6607616): 26S proteasome non-ATPase regulatory subunit 13 [K03039]
- Rpn11 (6613442): 26S proteasome non-ATPase regulatory subunit 14 [K03030]
- Rpn12R (6605725): 26S proteasome non-ATPase regulatory subunit 8 [K03031]
- Rpn12 (6605976): 26S proteasome non-ATPase regulatory subunit 8 [K03031]
- Sem1 (6611496): probable 26S proteasome complex subunit sem1 [K10881]
- Rpn10 (6616464): 26S proteasome non-ATPase regulatory subunit 4 [K03029]
- Rpn1 (6619419): 26S proteasome non-ATPase regulatory subunit 2 [K03028]
- Rpn2 (6612666): 26S proteasome non-ATPase regulatory subunit 1 [K03032]
- Rpn13 (6609070): proteasomal ubiquitin receptor ADRM1 homolog isoform X2 [K06691]
- Rpn13R (6612440): proteasomal ubiquitin receptor ADRM1 homolog [K06691]
- Rpt1 (116800675): 26S proteasome regulatory subunit 7 [K03061]
- Rpt2 (6607648): 26S proteasome regulatory subunit 4 [K03062]
- Rpt6R (6612888): 26S proteasome regulatory subunit 8 [K03066]
- Rpt6 (6615219): 26S proteasome regulatory subunit 8 [K03066]
- Rpt4 (116802020): 26S proteasome regulatory subunit 10B [K03064]
- Rpt4R (6605369): 26S proteasome regulatory subunit 10B [K03064]
- Rpt5 (6607619): 26S proteasome regulatory subunit 6A-B [K03065]
- Rpt3R (6607048): 26S proteasome regulatory subunit 6B isoform X1 [K03063]
- Rpt3 (6617627): 26S proteasome regulatory subunit 6B [K03063]
- REG (6618645): proteasome activator complex subunit 3 [K06698]
- 6608067: proteasome subunit alpha type-6 [K02730; EC 3.4.25.1]
- Prosalpha2 (6606663): proteasome subunit alpha type-2 [K02726; EC 3.4.25.1]
- Prosalpha3T (6612946): proteasome subunit alpha type-4-like [K02728; EC 3.4.25.1]
- Prosalpha3 (6615281): proteasome subunit alpha type-4 [K02728; EC 3.4.25.1]
- Prosalpha4 (116802191): proteasome subunit alpha type-7-1 [K02731; EC 3.4.25.1]
- Prosalpha4T2 (6618819): proteasome subunit alpha type-7-1B [K02731; EC 3.4.25.1]
- Prosalpha4T1 (6619222): proteasome subunit alpha type-7-1A [K02731; EC 3.4.25.1]
- Prosalpha5 (6609586): proteasome subunit alpha type-5 [K02729; EC 3.4.25.1]
- Prosalpha6 (6611930): proteasome subunit alpha type-1 [K02725; EC 3.4.25.1]
- Prosalpha6T (6617827): proteasome subunit alpha type-1 [K02725; EC 3.4.25.1]
- Prosalpha7 (6621153): proteasome subunit alpha type-3 [K02727; EC 3.4.25.1]
- Prosbeta1 (6609360): proteasome subunit beta type-6 [K02738; EC 3.4.25.1]
- Prosbeta2 (6605721): proteasome subunit beta type-7 [K02739; EC 3.4.25.1]
- Prosbeta2R1 (6612352): proteasome subunit beta type-7 [K02739; EC 3.4.25.1]
- Prosbeta2R2 (6613907): proteasome subunit beta type-2 [K02739; EC 3.4.25.1]
- Prosbeta3 (6607171): proteasome subunit beta type-3 [K02735; EC 3.4.25.1]
- Prosbeta4R1 (6613128): probable proteasome subunit beta type-2 [K02734; EC 3.4.25.1]
- Prosbeta4R2 (6613130): probable proteasome subunit beta type-2 [K02734; EC 3.4.25.1]
- Prosbeta4 (6614416): probable proteasome subunit beta type-2 [K02734; EC 3.4.25.1]
- Prosbeta5 (6608564): proteasome subunit beta type-5 [K02737; EC 3.4.25.1]
- Prosbeta5R2 (6614515): proteasome subunit beta type-5 [K02737; EC 3.4.25.1]
- Prosbeta5R1 (6615680): proteasome subunit beta type-5 [K02737; EC 3.4.25.1]
- Prosbeta6 (6605986): proteasome subunit beta type-1 [K02732; EC 3.4.25.1]
- Prosbeta7 (6613930): proteasome subunit beta type-4 [K02736; EC 3.4.25.1]
- PI31 (6608733): proteasome inhibitor PI31 subunit [K06700]
- Pomp (6618194): proteasome maturation protein [K11599]

This pathway is Proteasome - Drosophila sechellia.
KEGG pathway dse03050
Class: Genetic Information Processing > Folding, sorting and degradation

The proteasome is a protein-destroying apparatus involved in many essential cellular functions, such as regulation of cell cycle, cell differentiation, signal transduction pathways, antigen processing for appropriate immune responses, stress signaling, inflammatory responses, and apoptosis. It is capable of degrading a variety of cellular proteins in a rapid and timely fashion and most substrate proteins are modified by ubiquitin before their degradation by the proteasome. The proteasome is a large protein complex consisting of a proteolytic core called the 20S particle and ancillary factors that regulate its activity in various ways. The most common form is the 26S proteasome containing one 20S core particle and two 19S regulatory particles that enable the proteasome to degrade ubiquitinated proteins by an ATP-dependent mechanism. Another form is the immunoproteasome containing two 11S regulatory particles, PA28 alpha and PA28 beta, which are induced by interferon gamma under the conditions of intensified immune response. Other regulatory particles include PA28 gamma and PA200. Although PA28 gamma also belongs to a family of activators of the 20S proteasome, it is localized within the nucleus and forms a homoheptamer. PA28 gamma has been implicated in the regulation of cell cycle progression and apoptosis. PA200 has been identified as a large nuclear protein that stimulates proteasomal hydrolysis of peptides.

Related pathways:
- Ubiquitin mediated proteolysis
